# Propanoate metabolism - Pseudomonas viciae
KEGG pathway pvk00640
Organism: Pseudomonas viciae (Prokaryotes > Bacteria > other Gammaproteobacteria > Pseudomonas)
Projected from a reference pathway through KEGG orthologs, so not all of it need apply to this organism.
Class: Metabolism > Carbohydrate metabolism

Methylcitrate cycle (module M00982, complete in this genome)
1) Oxaloacetate + Propanoyl-CoA <=> 2-Methylcitrate. 2-Methylcitrate + CoA <=> Propanoyl-CoA + Oxaloacetate + H2O (R00931, EC 2.3.3.5). Catalysed by 2-methylcitrate synthase: EPZ47_20050.
2) 2-Methylcitrate => 2-Methyl-trans-aconitate. 2-Methylcitrate <=> 2-Methyl-trans-aconitate + H2O (R11263, EC 4.2.1.117). Catalysed by 2-methylcitrate dehydratase (2-methyl-trans-aconitate forming): acnD (EPZ47_20040).
3) 2-Methyl-trans-aconitate <=> (Z)-But-2-ene-1,2,3-tricarboxylate (R11264, EC 5.3.3.-). Catalysed by 2-methylaconitate isomerase: prpF (EPZ47_20035).
4) (Z)-But-2-ene-1,2,3-tricarboxylate <=> (2S,3R)-3-Hydroxybutane-1,2,3-tricarboxylate. (2S,3R)-3-Hydroxybutane-1,2,3-tricarboxylate <=> (Z)-But-2-ene-1,2,3-tricarboxylate + H2O (R04425, EC 4.2.1.99). Catalysed by aconitate hydratase 2 / 2-methylisocitrate dehydratase: acnB (EPZ47_12500).
5) (2S,3R)-3-Hydroxybutane-1,2,3-tricarboxylate <=> Succinate. (2S,3R)-3-Hydroxybutane-1,2,3-tricarboxylate <=> Pyruvate + Succinate (R00409, EC 4.1.3.30). Catalysed by methylisocitrate lyase: prpB (EPZ47_20055).
6) Succinate => Fumarate. Quinone + Succinate <=> Hydroquinone + Fumarate (R02164, EC 1.3.5.1). Catalysed by succinate dehydrogenase flavoprotein subunit: EPZ47_20990; succinate dehydrogenase iron-sulfur subunit: EPZ47_20985; succinate dehydrogenase cytochrome b subunit: sdhC (EPZ47_21000); succinate dehydrogenase membrane anchor subunit: sdhD (EPZ47_20995).
7) Fumarate => (S)-Malate. (S)-Malate <=> Fumarate + H2O (R01082, EC 4.2.1.2). Catalysed by fumarate hydratase, class I: EPZ47_23720; fumarate hydratase, class II: EPZ47_04460, EPZ47_08310.
8) (S)-Malate => Oxaloacetate. (S)-Malate + Quinone <=> Oxaloacetate + Hydroquinone (R00361, EC 1.1.5.4). Catalysed by malate dehydrogenase (quinone): mqo (EPZ47_14200), mqo (EPZ47_24740).

Further reactions
Propanoyl-CoA <=> Propenoyl-CoA. Electron-transferring flavoprotein + Propanoyl-CoA <=> Reduced electron-transferring flavoprotein + Propenoyl-CoA (R04432, EC 1.3.8.1). Catalysed by butyryl-CoA dehydrogenase: EPZ47_14490.
Propenoyl-CoA <=> 3-Hydroxypropionyl-CoA. 3-Hydroxypropionyl-CoA <=> Propenoyl-CoA + H2O (R03045, EC 4.2.1.17). Catalysed by enoyl-CoA hydratase: EPZ47_14495; 3-hydroxyacyl-CoA dehydrogenase / enoyl-CoA hydratase / 3-hydroxybutyryl-CoA epimerase: EPZ47_20260; 3-hydroxyacyl-CoA dehydrogenase / enoyl-CoA hydratase / 3-hydroxybutyryl-CoA epimerase / enoyl-CoA isomerase: fadB (EPZ47_09480).
3-Oxopropanoate => Acetyl-CoA. 3-Oxopropanoate + CoA + NAD+ <=> Acetyl-CoA + CO2 + NADH + H+ (R00705, EC 1.2.1.18, 1.2.1.27). Catalysed by malonate-semialdehyde dehydrogenase (acetylating) / methylmalonate-semialdehyde dehydrogenase: EPZ47_12235, EPZ47_03450, EPZ47_03520.
3-Oxopropanoate => Acetyl-CoA. 3-Oxopropanoate + CoA + NADP+ <=> Acetyl-CoA + CO2 + NADPH + H+ (R00706, EC 1.2.1.18). Catalysed by malonate-semialdehyde dehydrogenase (acetylating) / methylmalonate-semialdehyde dehydrogenase: EPZ47_12235, EPZ47_03450, EPZ47_03520.
Propanoyl-CoA => (S)-Methylmalonyl-CoA. ATP + Propanoyl-CoA + HCO3- <=> ADP + Orthophosphate + (S)-Methylmalonyl-CoA (R01859, EC 6.4.1.3). Catalysed by acetyl-CoA/propionyl-CoA/long-chain acyl-CoA carboxylase, biotin carboxylase, biotin carboxyl carrier protein: EPZ47_25845.
Propanoyl-CoA <=> Propionyladenylate. Propionyladenylate + CoA <=> AMP + Propanoyl-CoA (R00926, EC 6.2.1.1). Catalysed by acetyl-CoA synthetase: EPZ47_14475, acs (EPZ47_22895), acs (EPZ47_25265).
Propionyladenylate <=> Propanoate. ATP + Propanoate <=> Diphosphate + Propionyladenylate (R01354, EC 6.2.1.1). Catalysed by acetyl-CoA synthetase: EPZ47_14475, acs.
Propanoyl phosphate <=> Propanoyl-CoA. Propanoyl-CoA + Orthophosphate <=> Propanoyl phosphate + CoA (R00921, EC 2.3.1.8). Catalysed by phosphate acetyltransferase: EPZ47_04615.
Thiamin diphosphate + 2-Oxobutanoate => 2-(alpha-Hydroxypropyl)thiamine diphosphate. 2-Oxobutanoate + Thiamin diphosphate <=> 2-(alpha-Hydroxypropyl)thiamine diphosphate + CO2 (R10996, EC 1.2.4.4). Catalysed by 2-oxoisovalerate dehydrogenase E1 component subunit alpha: EPZ47_12095; 2-oxoisovalerate dehydrogenase E1 component subunit beta: EPZ47_12090.
2-(alpha-Hydroxypropyl)thiamine diphosphate + Enzyme N6-(lipoyl)lysine <=> Enzyme N6-(S-propyldihydrolipoyl)lysine + Thiamin diphosphate (R10997, EC 1.2.4.4). Catalysed by 2-oxoisovalerate dehydrogenase E1 component subunit alpha: EPZ47_12095; 2-oxoisovalerate dehydrogenase E1 component subunit beta: EPZ47_12090.
Enzyme N6-(S-propyldihydrolipoyl)lysine => Enzyme N6-(dihydrolipoyl)lysine + Propanoyl-CoA. Propanoyl-CoA + Enzyme N6-(dihydrolipoyl)lysine <=> CoA + Enzyme N6-(S-propyldihydrolipoyl)lysine (R10998, EC 2.3.1.168). Catalysed by 2-oxoisovalerate dehydrogenase E2 component (dihydrolipoyl transacylase): EPZ47_12085.
Enzyme N6-(dihydrolipoyl)lysine => Enzyme N6-(lipoyl)lysine. Enzyme N6-(dihydrolipoyl)lysine + NAD+ <=> Enzyme N6-(lipoyl)lysine + NADH + H+ (R07618, EC 1.8.1.4). Catalysed by dihydrolipoyl dehydrogenase: lpdA (EPZ47_12080), lpdA (EPZ47_20970), lpdA (EPZ47_29735).
Propenoyl-CoA => Propanoyl-CoA. Propanoyl-CoA + NADP+ <=> Propenoyl-CoA + NADPH + H+ (R00919, EC 1.3.1.-). Catalysed by acrylyl-CoA reductase (NADPH): EPZ47_15535.
3-Oxopropanoate <=> beta-Alanine. L-Alanine + 3-Oxopropanoate <=> Pyruvate + beta-Alanine (R00907, EC 2.6.1.18). Catalysed by beta-alanine--pyruvate transaminase: EPZ47_11500, EPZ47_03445.
beta-Alanine <=> 3-Oxopropanoate. beta-Alanine + 2-Oxoglutarate <=> 3-Oxopropanoate + L-Glutamate (R00908, EC 2.6.1.19). Catalysed by 4-aminobutyrate aminotransferase: EPZ47_15455; 4-aminobutyrate aminotransferase / (S)-3-amino-2-methylpropionate transaminase / 5-aminovalerate transaminase: gabT (EPZ47_17795).
Acetyl-CoA => Malonyl-CoA. ATP + Acetyl-CoA + HCO3- <=> ADP + Orthophosphate + Malonyl-CoA (R00742, EC 6.4.1.2). Catalysed by acetyl-CoA carboxylase, biotin carboxylase subunit: accC (EPZ47_03200); acetyl-CoA carboxylase carboxyl transferase subunit alpha: EPZ47_05840; acetyl-CoA carboxylase carboxyl transferase subunit beta: EPZ47_19445; acetyl-CoA carboxylase biotin carboxyl carrier protein: EPZ47_03205; acetyl-CoA/propionyl-CoA/long-chain acyl-CoA carboxylase, biotin carboxylase, biotin carboxyl carrier protein: EPZ47_25845.
(S)-Methylmalonate semialdehyde => Propanoyl-CoA. (S)-Methylmalonate semialdehyde + CoA + NAD+ <=> Propanoyl-CoA + CO2 + NADH + H+ (R00935, EC 1.2.1.27). Catalysed by malonate-semialdehyde dehydrogenase (acetylating) / methylmalonate-semialdehyde dehydrogenase: EPZ47_12235, EPZ47_03450, EPZ47_03520.
Succinate <=> Succinyl-CoA. ATP + Succinate + CoA <=> ADP + Orthophosphate + Succinyl-CoA (R00405, EC 6.2.1.5). Catalysed by succinyl-CoA synthetase alpha subunit: sucD (EPZ47_20960); succinyl-CoA synthetase beta subunit: EPZ47_20965.

Compounds on the reference map, across all species
Acetyl-CoA; Succinate; Thiamin diphosphate; Malonyl-CoA; Succinyl-CoA; beta-Alanine; Propanoyl-CoA; 2-Oxobutanoate; Glycerone phosphate; Propanoate; (S)-Lactate; 3-Oxopropanoate; (S)-Lactaldehyde; Propanal; Acrylic acid; Methylglyoxal; Propane-1,2-diol; (S)-Methylmalonyl-CoA; Propynoate; Lactoyl-CoA; Propenoyl-CoA; 3-Hydroxypropanoate; (R)-Methylmalonyl-CoA; Methylmalonate; 2-Methylcitrate; beta-Alanyl-CoA; Propanoyl phosphate; (Z)-But-2-ene-1,2,3-tricarboxylate; (2S,3R)-3-Hydroxybutane-1,2,3-tricarboxylate; Hydroxyacetone; 3-Hydroxypropionyl-CoA; Propane-1-ol; Propionyladenylate; 2-Hydroxybutanoic acid; 3-Oxopropionyl-CoA; (S)-Methylmalonate semialdehyde; Enzyme N6-(lipoyl)lysine; Enzyme N6-(dihydrolipoyl)lysine; 2-(alpha-Hydroxypropyl)thiamine diphosphate; Enzyme N6-(S-propyldihydrolipoyl)lysine; 2-Methyl-trans-aconitate

Modules complete in this genome
Methylcitrate cycle (M00982)

Related pathways
Glycolysis / Gluconeogenesis; Citrate cycle (TCA cycle); Glycine, serine and threonine metabolism; Cysteine and methionine metabolism; Valine, leucine and isoleucine degradation; beta-Alanine metabolism; Pyruvate metabolism; C5-Branched dibasic acid metabolism; Pantothenate and CoA biosynthesis
